Phospholipid metabolism in Acholeplasma oculi

Class: Lipid metabolism. Proteins placed by automatic annotation (unreviewed entries).

Member: acyl phosphate:glycerol-3-phosphate acyltransferase (EC 2.3.1.275). Genes: plsY (Aocu_06850, A0A061AAA1)
  an acyl phosphate + sn-glycerol 3-phosphate = a 1-acyl-sn-glycero-3-phosphate + phosphate [RHEA:34075]
Member: phosphate acyltransferase (EC 2.3.1.274). Genes: plsX (Aocu_12350, A0A061ABW1)
  a fatty acyl-[ACP] + phosphate = an acyl phosphate + holo-[ACP] [RHEA:42292]
